Vancomycin resistance - Leptotrichia buccalis
KEGG pathway lba01502
Organism: Leptotrichia buccalis (Prokaryotes > Bacteria > Fusobacteriota > Leptotrichia)
The steps and any description are KEGG's general ones. This genome's genes are matched to them by orthology.
Class: Human Diseases > Drug resistance: antimicrobial

Vancomycin (VCM) is a glycopeptide antibiotic agent that inhibits the synthesis of peptidolgycan in the production of bacterial cell walls. It is active in most Gram-positive bacteria and acts by binding to the D-Ala-D-Ala C-terminus of pentapeptide, thus blocking the addition of subunits to the peptidoglycan backbone. The resistance to VCM was first described among enterococci in the late 1980s in Europe. Subsequently, vancomycin-resistant enteococci (VRE) have been observed in many countries. The genes encoding resistance are carried on plasmids that can tranfer themselves from cell to cell and on tranponsons that can jump from plamids to the chromosome. Up to now, at least six resistance operon types are characterized, namely VanA, VanB, VanC, VanD, VanE and VanG. The VanA and VanB operons are detected on plasmids or in the chromosome, whereas the rest are found in the chromosome. In addition, Streptomyces, which is non-pathogenic, non-glycopeptide-producing actinomycete, also shows high-level resistance to VCM. In Streptomyces, novel genes (vanK and vanJ) are characterized with no counterparts found in the resistance clusters of pathogenic bacteria. The expression of vancomycin resistance pathway is induced by the VanS-VanR two component system, and D-Ala-D-Lac or D-Ala-D-Ser dipsipeptides are formed in place of D-Ala-D-Ala dipeptide. Thus, VCM cannot bind to pentadepsipeptide[D-Lac] or pentadepsipeptide[D-Ser]. The D-Ala-D-Lac variation shows high levels of resistance to VCM, especially in VanA type, wheras the D-Ala-D-Ser variation shows low levels of resistance. The modified pepidoglycan can interact with cross-linking enzymes (PBPs), thus cell wall is successfully formed.

## Genes
Lebu_1771: D-alanine/D-alanine ligase [K01921; EC 6.3.2.4]
Lebu_1851: alanine racemase [K01775; EC 5.1.1.1]
Lebu_1695: alanine racemase [K01775; EC 5.1.1.1]
Lebu_0201: UDP-N-acetylmuramoylalanyl-D-glutamyl-2,6-diamin opimelate/D-alanyl-D-alanylligase [K01929; EC 6.3.2.10]
Lebu_0202: phospho-N-acetylmuramoyl-pentapeptide-transferas e [K01000; EC 2.7.8.13]
Lebu_0205: Undecaprenyldiphospho-muramoylpentapeptidebeta-N -acetylglucosaminyltransferase [K02563; EC 2.4.1.227]
Lebu_1779: VanW family protein [K18346]
